Pyruvate metabolism in Natronomonas moolapensis 8.8.11
Subsystem of KBase model GCF_000591055.1, a genome-scale metabolic model of Natronomonas moolapensis 8.8.11. It holds 8 reactions and 11 genes.
The model file names no subsystems; reactions are grouped by the subsystem or pathway that their identifiers have in BiGG, VMH, KEGG or MetaCyc, so a group may be only a fragment of its pathway.

1. (S)-Malate:(acceptor) oxidoreductase, EC 1.1.5.4
   FAD + H+ + L-Malate ⇌ Oxaloacetate + FADH2  (cytosol)
   Genes: NMLP_RS05110

2. phosphate:oxaloacetate carboxy-lyase (adding phosphate;phosphoenolpyruvate-forming), EC 4.1.1.31
   Phosphate + Oxaloacetate + H+ ⇌ H2O + CO2 + Phosphoenolpyruvate  (cytosol)
   Genes: ppc

3. (S)-Lactate:ferricytochrome-c 2-oxidoreductase, EC 1.1.2.3
   2 Cytochrome c3+ + L-Lactate ⇌ Pyruvate + 2 H+ + 2 Cytochrome c2+  (cytosol)
   Genes: NMLP_RS00640

4. ATP:pyruvate,water phosphotransferase, EC 2.7.9.2
   H2O + ATP + Pyruvate → Phosphate + AMP + Phosphoenolpyruvate + 3 H+  (cytosol)
   Genes: ppsA

5. Acetyl phosphate phosphohydrolase, EC 3.6.1.7
   H2O + Acetylphosphate → Phosphate + Acetate + H+  (cytosol)
   Genes: NMLP_RS08845

6. (S)-Malate:NADP+ oxidoreductase(oxaloacetate-decarboxylating), EC 1.1.1.40
   NADP + L-Malate → NADPH + CO2 + Pyruvate  (cytosol)
   Genes: NMLP_RS10195 and NMLP_RS00565

7. (R)-S-Lactoylglutathione hydrolase, EC 3.1.2.6
   H2O + (R)-S-Lactoylglutathione → GSH + H+ + D-Lactate  (cytosol)
   Genes: NMLP_RS05890 and NMLP_RS05145

8. (R)-S-Lactoylglutathione methylglyoxal-lyase (isomerizing), EC 4.4.1.5
   (R)-S-Lactoylglutathione ⇌ GSH + 2-Oxopropanal  (cytosol)
   Genes: NMLP_RS06640 and NMLP_RS11235

Genes: NMLP_RS05110, ppsA, ppc, NMLP_RS00640, NMLP_RS08845, NMLP_RS10195, NMLP_RS00565, NMLP_RS05890, NMLP_RS05145, NMLP_RS06640, NMLP_RS11235